Arginine and proline metabolism in unclassified Clostridiales Family XIII. Incertae Sedis (metagenomic species pangenome msp_0773)
Subsystem of Gut microbiome atlas model msp_0773, a genome-scale metabolic model of unclassified Clostridiales Family XIII. Incertae Sedis (metagenomic species pangenome msp_0773). It holds 23 reactions.
The model file names no subsystems; reactions are grouped by the subsystem or pathway that their identifiers have in BiGG, VMH, KEGG or MetaCyc, so a group may be only a fragment of its pathway.

1. L-Arginine iminohydrolase, EC 3.5.3.6
   H2O + L-Arginine => NH3 + Citrulline  (cytosol)

2. L-Arginine carboxy-lyase, EC 4.1.1.19
   L-Arginine + H+ => CO2 + Agmatine  (cytosol)

3. Agmatine amidinohydrolase, EC 3.5.3.11
   H2O + Agmatine => Urea + Putrescine  (cytosol)

4. Acetyl-CoA:alkane-alpha,omega-diamine N-acetyltransferase, EC 2.3.1.57
   Acetyl-CoA + Putrescine => CoA + H+ + N-Acetylputrescine  (cytosol)

5. putrescine:2-oxoglutarate aminotransferase, EC 2.6.1.29, 2.6.1.82
   2-Oxoglutarate + Putrescine <=> L-Glutamate + 4-Aminobutanal  (cytosol)

6. ATP:L-glutamate 5-phosphotransferase, EC 2.7.2.11
   ATP + L-Glutamate + H+ <=> ADP + L-Glutamyl 5-phosphate  (cytosol)

7. L-Glutamate-5-semialdehyde:NADP+ 5-oxidoreductase (phosphorylationg), EC 1.2.1.41
   NADP + Phosphate + L-Glutamate5-semialdehyde <=> NADPH + L-Glutamyl 5-phosphate  (cytosol)

8. Acetyl-CoA:L-glutamate N-acetyltransferase, EC 2.3.1.1
   Acetyl-CoA + L-Glutamate => CoA + H+ + N-Acetyl-L-glutamate  (cytosol)

9. ATP:N-acetyl-L-glutamate 5-phosphotransferase, EC 2.7.2.8
   ATP + H+ + N-Acetyl-L-glutamate <=> ADP + n-acetylglutamyl-phosphate  (cytosol)

10. N-Acetyl-L-glutamate-5-semialdehyde:NADP+ 5-oxidoreductase, EC 1.2.1.38
   NADP + Phosphate + 2-Acetamido-5-oxopentanoate <=> NADPH + n-acetylglutamyl-phosphate  (cytosol)

11. N2-Acetyl-L-ornithine:2-oxoglutarate aminotransferase, EC 2.6.1.11
   2-Oxoglutarate + N-Acetylornithine <=> L-Glutamate + 2-Acetamido-5-oxopentanoate  (cytosol)

12. 4-Aminobutyraldehyde:NAD+ oxidoreductase, EC 1.2.1.3
   H2O + NADP + 4-Aminobutanal => NADPH + 2 H+ + GABA  (cytosol)

13. 4-aminobutanal:NAD+ 1-oxidoreductase, EC 1.2.1.19, 1.2.1.3
   H2O + NAD + 4-Aminobutanal => NADH + 2 H+ + GABA  (cytosol)

14. N2-Acetyl-L-ornithine amidohydrolase, EC 3.5.1.14, 3.5.1.16
   H2O + N-Acetylornithine => Acetate + Ornithine  (cytosol)

15. L-Ornithine carboxy-lyase, EC 4.1.1.17
   Ornithine + H+ => CO2 + Putrescine  (cytosol)

16. Carbamoyl-phosphate:L-ornithine carbamoyltransferase, EC 2.1.3.3
   Ornithine + Carbamoylphosphate => Phosphate + 2 H+ + Citrulline  (cytosol)

17. L-Proline:NAD+ 5-oxidoreductase, EC 1.5.1.2
   NAD + L-Proline <=> NADH + H+ + 1-Pyrroline-5-carboxylate  (cytosol)

18. L-Proline:NADP+ 5-oxidoreductase, EC 1.5.1.2
   NADP + L-Proline <=> NADPH + H+ + 1-Pyrroline-5-carboxylate  (cytosol)

19. 4-Guanidinobutanoate amidinohydrolase, EC 3.5.3.7
   H2O + 4-Guanidinobutanoate => Urea + GABA  (cytosol)

20. trans-4-Hydroxy-L-proline:NAD+ 5-oxidoreductase, EC 1.5.1.2, 1.5.1.12
   NAD + trans-4-Hydroxy-L-proline <=> NADH + H+ + 3-Hydroxy-L-1-pyrroline-5-carboxylate  (cytosol)

21. trans-4-Hydroxy-L-proline:NADP+ 5-oxidoreductase, EC 1.5.1.2, 1.5.1.12
   NADP + trans-4-Hydroxy-L-proline <=> NADPH + H+ + 3-Hydroxy-L-1-pyrroline-5-carboxylate  (cytosol)

22. N4-Acetylaminobutanal:NAD+ oxidoreductase, EC 1.2.1.3
   H2O + NAD + N4-Acetylaminobutanal => NADH + 2 H+ + 4-Acetamidobutanoate  (cytosol)

23. carbamoyl-phosphate:N2-succinyl-L-ornithine carbamoyltransferase, EC 2.1.3.11
   Carbamoylphosphate + N2-Succinyl-L-ornithine <=> Phosphate + N-Succinyl-L-citrulline  (cytosol)